hgfb
Organism: Danio rerio

Receptors in cell-cell communication lists:
- cd44b: listed by ConnectomeDB2025; inferred from the human pair; PMID 10037743, 26181364
- met: listed by ConnectomeDB2025; inferred from the human pair; PMID 15167892, 1655405, 1846706, 18495663, 19433454, 22689693
- nrp1a (Neuropilin-1a): listed by ConnectomeDB2025; inferred from the human pair; PMID 15695515, 18065694
- nrp2b: listed by ConnectomeDB2025; inferred from the human pair; PMID 18065694